Pathway: Exopolysaccharide biosynthesis - Phenylobacterium sp. NIBR 498073
KEGG pathway phey00543
Organism: Phenylobacterium sp. NIBR 498073 (Prokaryotes > Bacteria > Alphaproteobacteria > Phenylobacterium)
The steps and any description are KEGG's general ones. This genome's genes are matched to them by orthology.
Only part of this genome's gene assignments is listed here.
Class: Metabolism > Glycan biosynthesis and metabolism

## Genes
  cysE (O4N75_16140): serine O-acetyltransferase [K00640; EC 2.3.1.30]
